Organism: Acer truncatum
Source: MapMan bin assignment (PLAZA 5.0)

Genes assigned to this bin (2):
- Atru.chr5.2893
- Atru.chr7.2045

MapMan bin: Protein modification > phosphorylation > protein kinase (Aurora)
Identifier: 18.4.7
Parent bin: Protein modification > phosphorylation
